Arginine biosynthesis in Aliarcobacter butzleri RM4018

Genome GCF_000014025.1 (Campylobacterota); 11 of 12 orthologous groups present.

- ArgA, N-acetylglutamate synthase (COG1246; EC 2.3.1.1): ABU_RS04920 (WP_004509169.1, 153 aa)
- ArgJ, Glutamate N-acetyltransferase (ornithine transacetylase) (COG1364; EC 2.3.1.1;EC 2.3.1.35): ABU_RS08955 (WP_012147748.1, 393 aa)
- ArgB, N-acetylglutamate kinase (COG0548; EC 2.7.2.8): ABU_RS10325 (WP_012147946.1, 301 aa)
- ArgC, N-acetyl-gamma-glutamylphosphate reductase (COG0002; EC 1.2.1.38): ABU_RS04940 (WP_012012702.1, 318 aa)
- ArgD, Acetylornithine aminotransferase (COG4992; EC 2.6.1.11;EC 2.6.1.17): ABU_RS01300 (WP_012012118.1, 396 aa), ABU_RS07325 (WP_012013118.1, 390 aa)
- ArgE, Acetylornithine deacetylase (COG0624; EC 3.5.1.16): ABU_RS05760 (WP_012012850.1, 366 aa)
- CarA, Carbamoylphosphate synthase small subunit (COG0505; EC 6.3.5.5): ABU_RS00655 (WP_012012027.1, 372 aa)
- CarB, Carbamoylphosphate synthase large subunit (COG0458; EC 6.3.5.5): ABU_RS06845 (WP_012013034.1, 1081 aa)
- ArgF, Ornithine carbamoyltransferase (COG0078; EC 2.1.3.3): ABU_RS06205 (WP_004509435.1, 309 aa)
- ArgG, Argininosuccinate synthase (COG0137; EC 6.3.4.5): ABU_RS06380 (WP_012012952.1, 413 aa)
- ArgH, Argininosuccinate lyase (COG0165; EC 4.3.2.1): ABU_RS03085 (WP_012012395.1, 466 aa)
Not found in this genome: ArgD (COG0160)
